Metabolism of vitamins and cofactors

Organism: Sus scrofa
Source: Reactome R-SSC-196854; GO: metabolic process (GO:0008152)

Inferred computationally, by protein orthology, from the curated human pathway; names of forms and residue numbers follow that pathway's proteins.

Parent pathway: Metabolism
Sub-pathways:
- Metabolism of fat-soluble vitamins
- Metabolism of water-soluble vitamins and cofactors
- Metabolism of cofactors

Participating genes (sub-pathways included) (160): A0A8W4FC76, AASDHPPT, ABCC1, ABCD4, ACACA, ACACB, ACO1, AGRN, AKR1C1, AKR1C2, AKR1C3, ALDH1L1, ALDH1L2, AOX1, APOA1, APOA2, APOA4, APOB, APOC2, APOC3, APOE, APOM, BCO1, BCO2, BTD, CBLIF, CD38, CLPS, COQ2, COQ3, COQ4, COQ5, COQ6, COQ7, COQ8A, COQ8B, COQ9, CTRA, CYB5A, CYB5R3, DCAKD, DHFR, ENPP1, FASN, FLAD1, FOLR2, FPGS, GCH1, GPC1, GPC2, GPC3, GPC4, GPC5, GPC6, GPIHBP1, GSTO1, GSTO2, HLCS, HPDL, I3LMN2, IDH1, LMBRD1, LPL, LRAT, LRP10, LRP12, LRP8, MCCC2, MMAA, MMAB, MMACHC, MMADHC, MMUT, MOCOS, MOCS1, MOCS3, MTHFD1, MTHFD1L, MTHFD2, MTHFD2L, MTHFR, MTHFS, MTR, MTRR, NADK, NADK2, NADSYN1, NAMPT, NAPRT, NAXD, NAXE, NFS1, NMNAT1, NMNAT2, NMNAT3, NMRK1, NMRK2, NNMT, NT5E, NUDT12, PANK1, PANK2, PANK3, PANK4, PC, PDSS1, PDSS2, PDXK, PDZD11, PLB1, PNLIP, PNPO, PPCDC, PPCS, PRKG2, PRSS2, PTS, QPRT, RBP1, RBP2, RBP4, RDH11, RFK, RNLS, SDC1, SDC2, SDC3, SDC4, SHMT1, SHMT2, SLC19A1, SLC19A2, SLC19A3, SLC22A13, SLC23A1, SLC23A2, SLC25A16, SLC25A19, SLC25A32, SLC25A42, SLC25A51, SLC2A1, SLC2A3, SLC46A1, SLC52A2, SLC52A3, SLC5A6, SLC5A8, SPR, STARD7, TCN1, TCN2, THTPA, TPK1, TTPA, TTR, UBIAD1, VKORC1, VKORC1L1, VNN1